Phytohormone action > signalling peptides > NCRP (non-cysteine-rich-peptide) category
Cucumis sativus L., MapMan bin assignment (PLAZA 5.0)

Identifier: 11.10.1
Parent bin: Phytohormone action > signalling peptides
Child terms with annotated genes: Phytohormone action > signalling peptides > NCRP (non-cysteine-rich-peptide) category > PIP/PIPL-peptide activity (10); Phytohormone action > signalling peptides > NCRP (non-cysteine-rich-peptide) category > CLE-peptide activity (14); Phytohormone action > signalling peptides > NCRP (non-cysteine-rich-peptide) category > IMA/FEP-peptide activity (1); Phytohormone action > signalling peptides > NCRP (non-cysteine-rich-peptide) category > PNP-peptide activity (6); Phytohormone action > signalling peptides > NCRP (non-cysteine-rich-peptide) category > phytosulfokine activity (12); Phytohormone action > signalling peptides > NCRP (non-cysteine-rich-peptide) category > CEP-peptide activity (8); Phytohormone action > signalling peptides > NCRP (non-cysteine-rich-peptide) category > CIF-peptide activity (5); Phytohormone action > signalling peptides > NCRP (non-cysteine-rich-peptide) category > IDL-peptide activity (9); Phytohormone action > signalling peptides > NCRP (non-cysteine-rich-peptide) category > DVL/ROT-peptide activity (9); Phytohormone action > signalling peptides > NCRP (non-cysteine-rich-peptide) category > TDL-peptide activity (3); Phytohormone action > signalling peptides > NCRP (non-cysteine-rich-peptide) category > GLV/RGF/CLEL-peptide activity (15); Phytohormone action > signalling peptides > NCRP (non-cysteine-rich-peptide) category > CLE-TDIF-peptide activity (4)

Phytohormone action > signalling peptides > NCRP (non-cysteine-rich-peptide) category > PIP/PIPL-peptide activity (10):
- CsaV3_2G035500
- CsaV3_7G007500
- CsaV3_2G036110
- CsaV3_4G034770
- CsaV3_6G043590
- CsaV3_4G002680
- CsaV3_6G043600
- CsaV3_2G026390
- CsaV3_3G048320
- CsaV3_4G002840

Phytohormone action > signalling peptides > NCRP (non-cysteine-rich-peptide) category > CLE-peptide activity (14):
CsaV3_1G015250 CsaV3_1G032100 CsaV3_4G033240 CsaV3_4G033250 CsaV3_5G003050 CsaV3_5G028390 CsaV3_5G033190 CsaV3_5G034340 CsaV3_5G037710 CsaV3_6G018750 CsaV3_6G036050 CsaV3_6G037620 CsaV3_6G050690 CsaV3_6G050700

Phytohormone action > signalling peptides > NCRP (non-cysteine-rich-peptide) category > IMA/FEP-peptide activity (1):
- CsaV3_2G002580

Phytohormone action > signalling peptides > NCRP (non-cysteine-rich-peptide) category > PNP-peptide activity (6):
- CsaV3_5G029110
- CsaV3_2G033250
- CsaV3_2G002610
- CsaV3_4G002160
- CsaV3_2G031980
- CsaV3_2G031780

Phytohormone action > signalling peptides > NCRP (non-cysteine-rich-peptide) category > phytosulfokine activity (12):
CsaV3_4G000100, CsaV3_1G034140, CsaV3_3G019520, CsaV3_3G036860, CsaV3_6G044290, CsaV3_1G034230, CsaV3_2G025970, CsaV3_5G012830, CsaV3_5G017480, CsaV3_1G034210, CsaV3_1G034120, CsaV3_5G017460

Phytohormone action > signalling peptides > NCRP (non-cysteine-rich-peptide) category > CEP-peptide activity (8):
CsaV3_2G016780, CsaV3_2G030560, CsaV3_3G048330, CsaV3_4G034130, CsaV3_6G004690, CsaV3_6G043140, CsaV3_6G043150, CsaV3_6G043170

Phytohormone action > signalling peptides > NCRP (non-cysteine-rich-peptide) category > CIF-peptide activity (5):
CsaV3_1G008640, CsaV3_4G034910, CsaV3_3G001210, CsaV3_1G009960, CsaV3_2G015000

Phytohormone action > signalling peptides > NCRP (non-cysteine-rich-peptide) category > IDL-peptide activity (9):
- CsaV3_7G003120
- CsaV3_6G041820
- CsaV3_1G012600
- CsaV3_6G050430
- CsaV3_3G007020
- CsaV3_6G002250
- CsaV3_7G024800
- CsaV3_5G028910
- CsaV3_5G033860

Phytohormone action > signalling peptides > NCRP (non-cysteine-rich-peptide) category > DVL/ROT-peptide activity (9):
- CsaV3_1G030850
- CsaV3_1G034460
- CsaV3_2G002450
- CsaV3_4G003150
- CsaV3_5G026780
- CsaV3_5G033990
- CsaV3_6G036630
- CsaV3_6G039840
- CsaV3_7G033880

Phytohormone action > signalling peptides > NCRP (non-cysteine-rich-peptide) category > TDL-peptide activity (3):
CsaV3_1G009840, CsaV3_3G016940, CsaV3_6G048340

Phytohormone action > signalling peptides > NCRP (non-cysteine-rich-peptide) category > GLV/RGF/CLEL-peptide activity (15):
- CsaV3_2G017770
- CsaV3_4G009950
- CsaV3_1G028420
- CsaV3_1G006300
- CsaV3_5G033480
- CsaV3_3G011300
- CsaV3_1G001300
- CsaV3_3G002810
- CsaV3_6G035890
- CsaV3_7G024830
- CsaV3_6G004940
- CsaV3_2G012040
- CsaV3_2G017800
- CsaV3_1G008710
- CsaV3_7G021540

Phytohormone action > signalling peptides > NCRP (non-cysteine-rich-peptide) category > CLE-TDIF-peptide activity (4):
- CsaV3_2G011430
- CsaV3_7G025870
- CsaV3_3G029850
- CsaV3_4G004030
